A KEGG organism pathway
Organism: Anneissia japonica (feather star) (Eukaryotes > Animals > other Deuterostomes > Echinoderms)
The steps and any description are KEGG's general ones. This genome's genes are matched to them by orthology.

[Genes]
- 117125502: cytoplasmic dynein 1 heavy chain 1-like [K10413]
- 117121275: cytoplasmic dynein 2 heavy chain 1-like [K10414]
- 117110427: cytoplasmic dynein 2 heavy chain 1-like [K10414]
- 117115737: cytoplasmic dynein 1 intermediate chain 2-like isoform X1 [K10415]
- 117122305: cytoplasmic dynein 1 light intermediate chain 2-like [K10416]
- 117105674: cytoplasmic dynein 2 light intermediate chain 1-like isoform X1 [K10417]
- 117118750: dynein light chain LC6, flagellar outer arm [K10418]
- 117110122: dynein light chain LC6, flagellar outer arm-like isoform X1 [K10418]
- 117113842: dynein light chain roadblock-type 2-like [K10419]
- 117103899: dynein light chain Tctex-type 1 [K10420]
- 117106307: tctex1 domain-containing protein 1-B-like isoform X1 [K25421]
- 117111172: dynein heavy chain 3, axonemal-like isoform X1 [K10408]
- 117112890: dynein heavy chain 5, axonemal-like [K10408]
- 117115109: dynein heavy chain 3, axonemal-like isoform X1 [K10408]
- 117115457: dynein beta chain, ciliary-like [K10408]
- 117101721: dynein heavy chain 7, axonemal-like isoform X1 [K10408]
- 117101866: LOW QUALITY PROTEIN: dynein heavy chain 8, axonemal-like [K10408]
- 117102497: dynein heavy chain 10, axonemal-like [K10408]
- 117103522: dynein heavy chain 6, axonemal-like [K10408]
- 117123103: dynein heavy chain 6, axonemal-like [K10408]
- 117105072: dynein heavy chain 1, axonemal-like isoform X1 [K10408]
- 117105811: dynein heavy chain 12, axonemal-like isoform X1 [K10408]
- 117107525: dynein heavy chain 5, axonemal-like [K10408]
- 117110525: dynein heavy chain 2, axonemal-like [K10408]
- 117110264: dynein intermediate chain 2, ciliary-like [K10409]
- 117125227: dynein intermediate chain 3, ciliary-like [K11143]
- 117101112: WD repeat-containing protein 63-like [K24722]
- 117124664: 33 kDa inner dynein arm light chain, axonemal [K10410]
- 117103547: dynein light chain 1, axonemal-like [K10411]
- 117109705: dynein light chain 4, axonemal-like [K10412]
- 117102608: dynactin subunit 1-like isoform X1 [K04648]
- 117116169: dynactin subunit 2-A-like [K10424]
- 117111306: dynactin subunit 4-like [K10426]
- 117115346: dynactin subunit 5-like [K10427]
- 117113182: dynactin subunit 6-like [K10428]
- 117113753: alpha-centractin [K16575]
- 117111670: actin-related protein 10-like [K16576]
- 117114701: actin-related protein 10-like [K16576]
- 117102544: F-actin-capping protein subunit alpha-1-like [K10364]
- 117109430: F-actin-capping protein subunit beta-like [K10365]
- 117122859: protein Hook homolog 3-like isoform X1 [K16536]
- 117112625: tubulin alpha-1 chain-like [K07374]
- 117113546: tubulin alpha-1 chain-like isoform X1 [K07374]
- 117113548: tubulin alpha-1A chain-like [K07374]
- 117113549: tubulin alpha-1D chain-like [K07374]
- 117113566: tubulin alpha-1 chain-like [K07374]
- 117113578: tubulin alpha-1 chain-like [K07374]
- 117113579: tubulin alpha-1A chain-like [K07374]
- 117113618: tubulin alpha-1 chain [K07374]
- 117113619: tubulin alpha-1A chain-like isoform X1 [K07374]
- 117113624: tubulin alpha-1 chain-like [K07374]
- 117113625: tubulin alpha-1 chain-like [K07374]
- 117113636: tubulin alpha-3 chain-like [K07374]
- 117113871: tubulin alpha-2 chain-like [K07374]
- 117113900: tubulin alpha-1 chain-like [K07374]
- 117115046: tubulin alpha chain, testis-specific isoform X1 [K07374]
- 117122290: tubulin alpha-1A chain-like [K07374]
- 117124297: tubulin alpha-2/alpha-4 chain-like [K07374]
- 117107408: tubulin alpha-8 chain-like [K07374]
- 117111423: tubulin beta chain-like [K07375]
- 117113707: tubulin beta-4B chain isoform X1 [K07375]
- 117122650: tubulin beta chain-like [K07375]
- 117123057: tubulin beta chain [K07375]
- 117123202: tubulin beta chain-like [K07375]
- 117124431: tubulin beta-4B chain-like [K07375]
- 117107973: tubulin beta chain-like [K07375]
- 117106403: uncharacterized protein LOC117106403 [K07375]
- 117125003: tubulin gamma-1 chain [K10389]
- 117118340: tubulin delta chain-like [K10390]
- 117103446: tubulin epsilon chain-like [K10391]
- 117116167: kinesin heavy chain-like isoform X1 [K10396; EC 5.6.1.3]
- 117122424: kinesin light chain-like isoform X1 [K10407]
- 117108126: kinesin-II 85 kDa subunit-like [K10394]
- 117118157: kinesin-II 95 kDa subunit-like [K20196]
- 117121055: kinesin-associated protein 3-like [K25388]
- 117120207: kinesin-like protein KIF17 isoform X1 [K20198]
- 117100290: kinesin-like protein KIF1A isoform X1 [K10392]
- 117103656: kinesin-like protein KIF13A isoform X1 [K17914]
- 117106867: kinesin-like protein KIF14 isoform X1 [K17915]
- 117105833: kinesin-like protein KIF16B isoform X1 [K17916]
- 117102659: chromosome-associated kinesin KIF4-like [K10395]
- 117103565: kinesin-like protein KIF21A isoform X1 [K24185]
- 117110331: kinesin-like protein KIF27 [K24186]
- 117102603: kinesin-like protein KIF11 [K10398]
- 117105279: kinesin-like protein KIF23 isoform X1 [K17387]
- 117118478: kinesin-like protein KIF19 [K26157]
- 117104709: kinesin-like protein KIF9 [K10397]
- 117123831: kinesin-like protein KIF6 [K10397]
- 117110057: kinesin-like protein KIF22-B [K10403]
- 117106418: kinesin-like protein KIF2A isoform X1 [K10393]
- 117108562: carboxy-terminal kinesin 2-like isoform X1 [K10405; EC 5.6.1.4]
- 117117148: kinesin-like protein KIFC3 [K10406]
- 117112756: kinesin-like protein KIF25 isoform X1 [K18627]
- 117101430: unconventional myosin-Id-like isoform X1 [K10356]
- 117102025: unconventional myosin-Ib-like isoform X1 [K10356]
- 117122516: unconventional myosin-Ie-like [K10356]
- 117104253: unconventional myosin-Va-like isoform X1 [K10357]
- 117124236: unconventional myosin-VI-like [K10358]
- 117103489: myosin-VIIa-like [K10359]
- 117103761: myosin-VIIa-like isoform X1 [K10359]
- 117104334: unconventional myosin-XVIIIa-like [K10362]
- 117118476: myosin heavy chain, striated muscle-like isoform X1 [K24220]
- 117120580: myosin-10-like isoform X1 [K10352]
- 117103521: myosin light chain 3, skeletal muscle isoform-like [K05738]
- 117115714: myosin-2 essential light chain-like isoform X1 [K12751]
- 117099832: myosin regulatory light polypeptide 9-like [K12755]
- 117123629: myosin regulatory light chain RLC-A-like [K12757]
- 117121627: actin-85C-like isoform X1 [K05692]
- 117122384: actin-2-like [K05692]
- 117106763: actin, cytoplasmic [K05692]
- 117107070: actin-like [K05692]
- 117110180: actin-2-like [K05692]
- 117110013: tropomyosin-like isoform X1 [K10373]

This pathway is Motor proteins - Anneissia japonica (feather star).
KEGG pathway ajc04814
Class: Cellular Processes > Cell motility
